Type IV secretion system in Liquorilactobacillus mali LM596

Genome GCF_009184705.1 (Bacilli); 2 of 18 orthologous groups present.

- VirB4, Type IV secretion system ATPase VirB4 (COG3451): LM596_RS11870 (WP_235720359.1, 826 aa)
- VirD4, Type IV secretion/DNA transfer system ATPase VirD4/TraG/TraD (COG3505): LM596_RS11910 (WP_152134785.1, 596 aa), LM596_RS12690 (WP_152134805.1, 882 aa)
Not found in this genome: VirB1 (COG6031), VirB2 (COG3838), VirB3 (COG3702), VirB5 (COG6032), VirB6 (COG3704), VirB7 (COG6033), VirB8 (COG3736), VirB9 (COG3504), VirB10 (COG2948), VirB11 (COG0630), VirD2 (COG3843), VirJ (COG3946), TraF (COG4959), TrbD (COG5268), TrbF (COG3701), TrbL (COG3846)
